# Chromatin organisation > post-translational histone modification > histone lysine methylation > class-I histone methyltransferase activities

Organism: Chlamydomonas reinhardtii
Source: MapMan bin assignment (PLAZA 5.0)

Chromatin organisation > post-translational histone modification > histone lysine methylation > class-I histone methyltransferase activities > PRC2 histone methylation complex (4):
- CHLRE_16g693750v5 (uncharacterized protein)
- CHLRE_17g746247v5 (uncharacterized protein)
- CHLRE_12g514550v5 (uncharacterized protein)
- CHLRE_12g523200v5 (uncharacterized protein)

Identifier: 12.3.3.2
Parent bin: Chromatin organisation > post-translational histone modification > histone lysine methylation
Child terms with annotated genes: Chromatin organisation > post-translational histone modification > histone lysine methylation > class-I histone methyltransferase activities > PRC2 histone methylation complex (4)
